A KEGG organism pathway
Organism: Sideroxydans lithotrophicus (Prokaryotes > Bacteria > Betaproteobacteria > Sideroxydans)
The steps and any description are KEGG's general ones. This genome's genes are matched to them by orthology.

Reaction sequence 1 (genes listed for only part of it):
1) D-Erythrose 4-phosphate <=> 4-Phospho-D-erythronate. Reaction R01825. No gene is listed for this step.
2) 4-Phospho-D-erythronate <=> 2-Oxo-3-hydroxy-4-phosphobutanoate. Reaction R04210. No gene is listed for this step.
3) 2-Oxo-3-hydroxy-4-phosphobutanoate <=> O-Phospho-4-hydroxy-L-threonine. O-Phospho-4-hydroxy-L-threonine + 2-Oxoglutarate <=> 2-Oxo-3-hydroxy-4-phosphobutanoate + L-Glutamate (R05085, EC 2.6.1.52). Catalysed by phosphoserine aminotransferase: Slit_2067, Slit_2537.
4) O-Phospho-4-hydroxy-L-threonine => 2-Amino-3-oxo-4-phosphonooxybutyrate. O-Phospho-4-hydroxy-L-threonine + NAD+ <=> 2-Amino-3-oxo-4-phosphonooxybutyrate + NADH + H+ (R05681, EC 1.1.1.262). Catalysed by 4-hydroxythreonine-4-phosphate dehydrogenase: Slit_0043.
5) 2-Amino-3-oxo-4-phosphonooxybutyrate => 3-Amino-2-oxopropyl phosphate. 2-Amino-3-oxo-4-phosphonooxybutyrate <=> 3-Amino-2-oxopropyl phosphate + CO2 (R07406, EC 1.1.1.262). Catalysed by 4-hydroxythreonine-4-phosphate dehydrogenase: Slit_0043.
6) 3-Amino-2-oxopropyl phosphate => Pyridoxine phosphate. 3-Amino-2-oxopropyl phosphate + 1-Deoxy-D-xylulose 5-phosphate <=> Pyridoxine phosphate + Orthophosphate + 2 H2O (R05838, EC 2.6.99.2). Catalysed by pyridoxine 5-phosphate synthase: Slit_1285.
7) Pyridoxine phosphate => Pyridoxal phosphate. Reaction R00278. No gene is listed for this step.

Further reactions:
O-Phospho-4-hydroxy-L-threonine => 4-Hydroxy-L-threonine. O-Phospho-4-hydroxy-L-threonine + H2O <=> 4-Hydroxy-L-threonine + Orthophosphate (R05086, EC 4.2.3.1). Catalysed by threonine synthase: Slit_2217.

Compounds on the reference map, across all species:
Pyridoxal phosphate; L-Glutamine; D-Ribose 5-phosphate; D-Glyceraldehyde 3-phosphate; Succinate semialdehyde; Pyridoxal; Glycolaldehyde; D-Erythrose 4-phosphate; Pyridoxine; Pyridoxamine; Pyridoxine phosphate; Pyridoxamine phosphate; 4-Pyridoxate; 4-Pyridoxolactone; 2-(Acetamidomethylene)succinate; 3-Hydroxy-2-methylpyridine-5-carboxylate; 4-Phospho-D-erythronate; 2-(Hydroxymethyl)-4-oxobutanoate; 3-Hydroxy-2-methylpyridine-4,5-dicarboxylate; 2-(Hydroxymethyl)-3-(acetamidomethylene)succinate; 3-Hydroxy-4-hydroxymethyl-2-methylpyridine-5-carboxylate; 2-Methyl-3-hydroxy-5-formylpyridine-4-carboxylate; Isopyridoxal; 5-Pyridoxolactone; 2-Oxo-3-hydroxy-4-phosphobutanoate; O-Phospho-4-hydroxy-L-threonine; 4-Hydroxy-L-threonine; 2-Amino-3-oxo-4-phosphonooxybutyrate; 3-Amino-2-oxopropyl phosphate

The pathway described above: Vitamin B6 metabolism - Sideroxydans lithotrophicus
KEGG pathway slt00750
Class: Metabolism > Metabolism of cofactors and vitamins

Related pathways:
Glycolysis / Gluconeogenesis; Pentose phosphate pathway; Glyoxylate and dicarboxylate metabolism; Butanoate metabolism; Thiamine metabolism
